A KEGG organism pathway
Organism: Klebsiella grimontii (Prokaryotes > Bacteria > Enterobacteria > Klebsiella)
Projected from a reference pathway through KEGG orthologs, so not all of it need apply to this organism.

[Reaction sequence 1]
(1) L-Glutamate => L-Glutamyl-tRNA(Glu). tRNA(Glu) + L-Glutamate + ATP <=> L-Glutamyl-tRNA(Glu) + Diphosphate + AMP (R05578, EC 6.1.1.17). Catalysed by glutamyl-tRNA synthetase: gltX (JJJ10_07770).
(2) L-Glutamyl-tRNA(Glu) => (S)-4-Amino-5-oxopentanoate. L-Glutamyl-tRNA(Glu) + NADPH + H+ <=> (S)-4-Amino-5-oxopentanoate + tRNA(Glu) + NADP+ (R04109, EC 1.2.1.70). Catalysed by glutamyl-tRNA reductase: hemA (JJJ10_11555).
(3) (S)-4-Amino-5-oxopentanoate => 5-Aminolevulinate. 5-Aminolevulinate <=> (S)-4-Amino-5-oxopentanoate (R02272, EC 5.4.3.8). Catalysed by glutamate-1-semialdehyde 2,1-aminomutase: hemL (JJJ10_22945).
(4) 5-Aminolevulinate => Porphobilinogen. 2 5-Aminolevulinate <=> Porphobilinogen + 2 H2O (R00036, EC 4.2.1.24). Catalysed by porphobilinogen synthase: hemB (JJJ10_21900).
(5) Porphobilinogen => Hydroxymethylbilane. 4 Porphobilinogen + H2O <=> Hydroxymethylbilane + 4 Ammonia (R00084, EC 2.5.1.61). Catalysed by hydroxymethylbilane synthase: hemC (JJJ10_26650).
(6) Hydroxymethylbilane => Uroporphyrinogen III. Hydroxymethylbilane <=> Uroporphyrinogen III + H2O (R03165, EC 4.2.1.75). Catalysed by uroporphyrinogen-III synthase: hemD (JJJ10_26655).
(7) Uroporphyrinogen III => Coproporphyrinogen III. Uroporphyrinogen III <=> Coproporphyrinogen III + 4 CO2 (R03197, EC 4.1.1.37). Catalysed by uroporphyrinogen decarboxylase: hemE (JJJ10_26270).
(8) Coproporphyrinogen III => Protoporphyrinogen IX. Coproporphyrinogen III + Oxygen <=> Protoporphyrinogen IX + 2 CO2 + 2 H2O (R03220, EC 1.3.3.3). Catalysed by coproporphyrinogen III oxidase: hemF (JJJ10_07605). Alternatively: Coproporphyrinogen III + 2 S-Adenosyl-L-methionine <=> Protoporphyrinogen IX + 2 CO2 + 2 L-Methionine + 2 5'-Deoxyadenosine (R06895, EC 1.3.98.3). Catalysed by oxygen-independent coproporphyrinogen III oxidase: hemN (JJJ10_27500).
(9) Protoporphyrinogen IX => Protoporphyrin. Protoporphyrinogen IX + 3 Quinone <=> Protoporphyrin + 3 Hydroquinone (R09489, EC 1.3.5.3). Catalysed by menaquinone-dependent protoporphyrinogen oxidase: hemG (JJJ10_26440).
(10) Protoporphyrin => Heme. Protoporphyrin + Fe2+ <=> Heme + 2 H+ (R00310, EC 4.98.1.1). Catalysed by protoporphyrin/coproporphyrin ferrochelatase: hemH (JJJ10_21160).

[Reaction sequence 2]
(1) Cob(II)yrinate a,c diamide => Adenosyl cobyrinate a,c diamide. 2 ATP + 2 Cob(II)yrinate a,c diamide + [Reduced NADPH---hemoprotein reductase] <=> 2 Triphosphate + 2 Adenosyl cobyrinate a,c diamide + [Oxidized NADPH---hemoprotein reductase] (R12184, EC 2.5.1.17). Catalysed by cob(I)alamin adenosyltransferase: cobO (JJJ10_16145), cobO (JJJ10_19580).
(2) Adenosyl cobyrinate a,c diamide => Adenosyl cobyrinate hexaamide. Adenosyl cobyrinate a,c diamide + 4 L-Glutamine + 4 ATP + 4 H2O <=> Adenosyl cobyrinate hexaamide + 4 L-Glutamate + 4 Orthophosphate + 4 ADP (R05225, EC 6.3.5.10). Catalysed by adenosylcobyric acid synthase: JJJ10_05590.
(3) Adenosyl cobyrinate hexaamide => Adenosyl cobinamide. ATP + Adenosyl cobyrinate hexaamide + (R)-1-Aminopropan-2-ol <=> ADP + Orthophosphate + Adenosyl cobinamide (R07302, EC 6.3.1.10). Catalysed by adenosylcobinamide-phosphate synthase: JJJ10_05515.
(4) Adenosyl cobinamide => Adenosyl cobinamide phosphate. Adenosyl cobinamide + ATP <=> Adenosyl cobinamide phosphate + ADP (R05221, EC 2.7.1.156). Catalysed by adenosylcobinamide kinase / adenosylcobinamide-phosphate guanylyltransferase: cobU (JJJ10_05595). Alternatively: Adenosyl cobinamide + GTP <=> Adenosyl cobinamide phosphate + GDP (R06558, EC 2.7.1.156). Catalysed by adenosylcobinamide kinase / adenosylcobinamide-phosphate guanylyltransferase: cobU.
* Alternative to steps 3-4: Adenosyl cobyrinate hexaamide => Adenosyl cobinamide phosphate. Adenosyl cobyrinate hexaamide + D-1-Aminopropan-2-ol O-phosphate + ATP <=> Adenosyl cobinamide phosphate + ADP + Orthophosphate (R06529, EC 6.3.1.10). Catalysed by adenosylcobinamide-phosphate synthase: JJJ10_05515.
(5) Adenosyl cobinamide phosphate => Adenosine-GDP-cobinamide. Adenosyl cobinamide phosphate + GTP <=> Adenosine-GDP-cobinamide + Diphosphate (R05222, EC 2.7.7.62). Catalysed by adenosylcobinamide kinase / adenosylcobinamide-phosphate guanylyltransferase: cobU.
(6) New starting compound: Dimethylbenzimidazole => N1-(5-Phospho-alpha-D-ribosyl)-5,6-dimethylbenzimidazole. Nicotinate D-ribonucleotide + Dimethylbenzimidazole <=> Nicotinate + N1-(5-Phospho-alpha-D-ribosyl)-5,6-dimethylbenzimidazole + H+ (R04148, EC 2.4.2.21). Catalysed by nicotinate-nucleotide--dimethylbenzimidazole phosphoribosyltransferase: cobT (JJJ10_05600).
(7) N1-(5-Phospho-alpha-D-ribosyl)-5,6-dimethylbenzimidazole => alpha-Ribazole. N1-(5-Phospho-alpha-D-ribosyl)-5,6-dimethylbenzimidazole + H2O <=> alpha-Ribazole + Orthophosphate (R04594, EC 3.1.3.73). Catalysed by alpha-ribazole phosphatase: JJJ10_19985.
(8) Adenosine-GDP-cobinamide + alpha-Ribazole => Cobamide coenzyme. Cobamide coenzyme + GMP <=> Adenosine-GDP-cobinamide + alpha-Ribazole (R05223, EC 2.7.8.26). Catalysed by adenosylcobinamide-GDP ribazoletransferase: cobS (JJJ10_09580).

[Reaction sequence 3]
(1) L-Glutamyl-tRNA(Glu) => (S)-4-Amino-5-oxopentanoate. Reaction R04109 (hemA), as in step 2 of reaction sequence 1.
(2) (S)-4-Amino-5-oxopentanoate => 5-Aminolevulinate. Reaction R02272 (hemL), as in step 3 of reaction sequence 1.
(3) 5-Aminolevulinate => Porphobilinogen. Reaction R00036 (hemB), as in step 4 of reaction sequence 1.
(4) Porphobilinogen => Hydroxymethylbilane. Reaction R00084 (hemC), as in step 5 of reaction sequence 1.
(5) Hydroxymethylbilane => Uroporphyrinogen III. Reaction R03165 (hemD), as in step 6 of reaction sequence 1.
(6) Uroporphyrinogen III => Precorrin 2. 2 S-Adenosyl-L-methionine + Uroporphyrinogen III <=> 2 S-Adenosyl-L-homocysteine + Precorrin 2 (R03194, EC 2.1.1.107). Catalysed by uroporphyrin-III C-methyltransferase / precorrin-2 dehydrogenase / sirohydrochlorin ferrochelatase: cobA (JJJ10_01985), cobA (JJJ10_05885); uroporphyrin-III C-methyltransferase: hemX (JJJ10_26660).
(7) Precorrin 2 => Sirohydrochlorin. Precorrin 2 + NAD+ <=> Sirohydrochlorin + NADH + H+ (R03947, EC 1.3.1.76). Catalysed by uroporphyrin-III C-methyltransferase / precorrin-2 dehydrogenase / sirohydrochlorin ferrochelatase: cobA.
(8) Sirohydrochlorin => Siroheme. Siroheme + 2 H+ <=> Fe2+ + Sirohydrochlorin (R02864, EC 4.99.1.4). Catalysed by uroporphyrin-III C-methyltransferase / precorrin-2 dehydrogenase / sirohydrochlorin ferrochelatase: cobA.

[Reaction sequence 4]
(1) Uroporphyrinogen III => Precorrin 2. Reaction R03194 (cobA, hemX), as in step 6 of reaction sequence 3.
(2) Precorrin 2 => Sirohydrochlorin. Reaction R03947 (cobA), as in step 7 of reaction sequence 3.
(3) Sirohydrochlorin => Cobalt-sirohydrochlorin. Sirohydrochlorin + Cobalt ion <=> Cobalt-sirohydrochlorin + 2 H+ (R05807, EC 4.99.1.3). Catalysed by sirohydrochlorin cobaltochelatase: JJJ10_05560.
(4) Cobalt-sirohydrochlorin => Cobalt-factor III. Cobalt-sirohydrochlorin + S-Adenosyl-L-methionine <=> Cobalt-factor III + S-Adenosyl-L-homocysteine (R05808, EC 2.1.1.151). Catalysed by precorrin-2/cobalt-factor-2 C20-methyltransferase: JJJ10_05565.
(5) Cobalt-factor III => Cobalt-precorrin 4. S-Adenosyl-L-methionine + Cobalt-factor III + Reduced acceptor <=> S-Adenosyl-L-homocysteine + Cobalt-precorrin 4 + Acceptor (R11580, EC 2.1.1.272). Catalysed by precorrin-3B C17-methyltransferase / cobalt-factor III methyltransferase: JJJ10_05550.
(6) Cobalt-precorrin 4 => Cobalt-precorrin 5A. Cobalt-precorrin 4 + S-Adenosyl-L-methionine <=> Cobalt-precorrin 5A + S-Adenosyl-L-homocysteine (R05810, EC 2.1.1.271). Catalysed by precorrin-4/cobalt-precorrin-4 C11-methyltransferase: JJJ10_05540.
(7) Cobalt-precorrin 5A => Cobalt-precorrin 5B. Cobalt-precorrin 5A + H2O <=> Cobalt-precorrin 5B + Acetaldehyde (R07772, EC 3.7.1.12). Catalysed by cobalt-precorrin 5A hydrolase: cbiG (JJJ10_05545).
(8) Cobalt-precorrin 5B => Cobalt-precorrin 6. Cobalt-precorrin 5B + S-Adenosyl-L-methionine <=> Cobalt-precorrin 6 + S-Adenosyl-L-homocysteine (R07773, EC 2.1.1.195). Catalysed by cobalt-precorrin-5B (C1)-methyltransferase: JJJ10_05525.
(9) Cobalt-precorrin 6 => Cobalt-dihydro-precorrin 6. Cobalt-precorrin 6 + NADH + H+ <=> Cobalt-dihydro-precorrin 6 + NAD+ (R05812, EC 1.3.1.106). Catalysed by precorrin-6A/cobalt-precorrin-6A reductase: JJJ10_05555.
(10) Cobalt-dihydro-precorrin 6 => Cobalt-precorrin 7. Cobalt-dihydro-precorrin 6 + S-Adenosyl-L-methionine <=> Cobalt-precorrin 7 + S-Adenosyl-L-homocysteine + CO2 (R07774, EC 2.1.1.196). Catalysed by cobalt-precorrin-6B (C15)-methyltransferase: JJJ10_05535.
(11) Cobalt-precorrin 7 => Cobalt-precorrin 8. Cobalt-precorrin 7 + S-Adenosyl-L-methionine <=> Cobalt-precorrin 8 + S-Adenosyl-L-homocysteine (R07775, EC 2.1.1.289). Catalysed by cobalt-precorrin-7 (C5)-methyltransferase: JJJ10_05530.
(12) Cobalt-precorrin 8 <=> Cobyrinate (R05814, EC 5.4.99.60). Catalysed by precorrin-8X/cobalt-precorrin-8 methylmutase: JJJ10_05520.
(13) Cobyrinate => Cob(II)yrinate a,c diamide. Cobyrinate + 2 L-Glutamine + 2 ATP + 2 H2O <=> Cob(II)yrinate a,c diamide + 2 L-Glutamate + 2 ADP + 2 Orthophosphate (R05815, EC 6.3.5.11). Catalysed by cobyrinic acid a,c-diamide synthase: JJJ10_05510.

[Reaction sequence 5 (genes listed for only part of it)]
(1) Uroporphyrinogen III => Precorrin 2. Reaction R03194 (cobA, hemX), as in step 6 of reaction sequence 3.
(2) Precorrin 2 => Precorrin 3A. S-Adenosyl-L-methionine + Precorrin 2 <=> S-Adenosyl-L-homocysteine + Precorrin 3A + H+ (R03948, EC 2.1.1.130). Catalysed by precorrin-2/cobalt-factor-2 C20-methyltransferase: JJJ10_05565.
(3) Precorrin 3A => Precorrin 3B. Reaction R05217. No gene is listed for this step.
(4) Precorrin 3B => Precorrin 4. S-Adenosyl-L-methionine + Precorrin 3B <=> S-Adenosyl-L-homocysteine + Precorrin 4 (R05180, EC 2.1.1.131). Catalysed by precorrin-3B C17-methyltransferase / cobalt-factor III methyltransferase: JJJ10_05550.
(5) Precorrin 4 => Precorrin 5. S-Adenosyl-L-methionine + Precorrin 4 <=> S-Adenosyl-L-homocysteine + Precorrin 5 (R05181, EC 2.1.1.133). Catalysed by precorrin-4/cobalt-precorrin-4 C11-methyltransferase: JJJ10_05540.
(6) Precorrin 5 => Precorrin 6X. Reaction R05219. No gene is listed for this step.
(7) Precorrin 6X => Precorrin 6Y. Precorrin 6Y + NADP+ <=> Precorrin 6X + NADPH + H+ (R05150, EC 1.3.1.54). Catalysed by precorrin-6A/cobalt-precorrin-6A reductase: JJJ10_05555.
(8) Precorrin 6Y => Precorrin 8X. Reaction R05149. No gene is listed for this step.
(9) Precorrin 8X <=> Hydrogenobyrinate (R05177, EC 5.4.99.61). Catalysed by precorrin-8X/cobalt-precorrin-8 methylmutase: JJJ10_05520.
(10) Hydrogenobyrinate => Hydrogenobyrinate a,c diamide. Hydrogenobyrinate + 2 L-Glutamine + 2 ATP + 2 H2O <=> Hydrogenobyrinate a,c diamide + 2 Orthophosphate + 2 L-Glutamate + 2 ADP (R05224, EC 6.3.5.9). Catalysed by cobyrinic acid a,c-diamide synthase: JJJ10_05510.
(11) Hydrogenobyrinate a,c diamide => Cob(II)yrinate a,c diamide. Hydrogenobyrinate a,c diamide + Cobalt ion + ATP + H2O <=> Cob(II)yrinate a,c diamide + Orthophosphate + ADP + H+ (R05227, EC 6.6.1.2). Catalysed by cobaltochelatase CobS: JJJ10_28010.

[Further reactions]
* Coproporphyrin III => Fe-coproporphyrin III. Fe-coproporphyrin III + 2 H+ <=> Coproporphyrin III + Fe2+ (R11329, EC 4.99.1.9). Catalysed by protoporphyrin/coproporphyrin ferrochelatase: hemH.
* Cob(I)yrinate a,c diamide => Adenosyl cobyrinate a,c diamide. Cob(I)yrinate a,c diamide + ATP <=> Adenosyl cobyrinate a,c diamide + Triphosphate (R05220, EC 2.5.1.17). Catalysed by cob(I)alamin adenosyltransferase: cobO.
* Uroporphyrinogen I => Coproporphyrinogen I. Uroporphyrinogen I <=> Coproporphyrinogen I + 4 CO2 (R04972, EC 4.1.1.37). Catalysed by uroporphyrinogen decarboxylase: hemE.
* Fe2+ => Fe3+. Oxygen + 4 Fe2+ + 4 H+ <=> 4 Fe3+ + 2 H2O (R00078, EC 1.16.3.1). Catalysed by bacterioferritin: bfr (JJJ10_02165).
* Heme => Heme O. Heme + H2O + trans,trans-Farnesyl diphosphate <=> Heme O + Diphosphate (R07411, EC 2.5.1.141). Catalysed by heme o synthase: cyoE (JJJ10_21520).
* Cob(I)alamin => Cobamide coenzyme. ATP + Cob(I)alamin <=> Triphosphate + Cobamide coenzyme (R01492, EC 2.5.1.154, 2.5.1.17). Catalysed by ethanolamine utilization cobalamin adenosyltransferase: eutT (JJJ10_07535); cob(I)alamin adenosyltransferase: cobO.
* L-Threonine => L-Threonine O-3-phosphate. L-Threonine + ATP <=> L-Threonine O-3-phosphate + ADP (R06531, EC 2.7.1.177). Catalysed by L-threonine kinase: JJJ10_05395.
* L-Threonine O-3-phosphate => D-1-Aminopropan-2-ol O-phosphate. L-Threonine O-3-phosphate <=> D-1-Aminopropan-2-ol O-phosphate + CO2 (R06530, EC 4.1.1.81). Catalysed by threonine-phosphate decarboxylase: JJJ10_05390.
* Cobinamide => Adenosyl cobinamide. ATP + Cobinamide <=> Triphosphate + Adenosyl cobinamide (R07268, EC 2.5.1.17). Catalysed by cob(I)alamin adenosyltransferase: cobO.

Name of this pathway: Porphyrin metabolism - Klebsiella grimontii
KEGG pathway kgr00860
Class: Metabolism > Metabolism of cofactors and vitamins

[Modules complete in this genome]
* Heme biosynthesis, plants and bacteria, glutamate => heme (M00121)
* Cobalamin biosynthesis, cobyrinate a,c-diamide => cobalamin (M00122)
* Siroheme biosynthesis, glutamyl-tRNA => siroheme (M00846)
